Acetyl-CoA biosynthesis in Microbacterium telephonicum

Class: Metabolic intermediate biosynthesis. Proteins placed by automatic annotation (unreviewed entries).

Sub-pathway: acetyl-CoA from acetate
Step 1 of 2: acetate kinase (EC 2.7.2.1). Genes: ackA (C7474_2076, A0A498C3R0)
  acetate + ATP = acetyl phosphate + ADP [RHEA:11352]
Step 2 of 2: phosphate acetyltransferase (EC 2.3.1.8). Genes: C7474_2077 (A0A498BWW5)
  acetyl-CoA + phosphate = acetyl phosphate + CoA [RHEA:19521]
